Pathway: Phototransduction - fly - Vicugna pacos (alpaca)
KEGG pathway vpc04745
Organism: Vicugna pacos (alpaca) (Eukaryotes > Animals > Mammals > Artiodactyla)
The steps and any description are KEGG's general ones. This genome's genes are matched to them by orthology.
Class: Organismal Systems > Sensory system

Phototransduction is the process that converts the signal of light (photons) into a change of membrane potential in photoreceptor cells. Drosophila visual signaling is initiated with the activation of rhodopsin by light. Rhodopsin is composed of a protein, opsin, covalently linked to a chromophore, 3-hydroxy-11-cis-retinal. Upon absorption of a light photon the chromophore is isomerized from the 11-cis to the all-trans configuration which induces a structural change that activates the opsin. This photoconversion activates heterotrimeric Gq protein via GTP-GDP exchange, releasing the G(alpha)q subunit. G(alpha)q activates PLC, generating InsP3 and DAG from PIP2. DAG may further release polyunsaturated fatty acids (PUFAs) via action of DAG lipase. This reaction leads to the opening of cation-selective channels (trp and trpl genes) and causes the depolarization of the photoreceptor cells. The transduction proteins rhodopsin, G(alpha)q, PLC, PKC, TRP, and TRPL are coordinated by a polymer of INAD scaffold proteins.

Interactions and regulation (reference wiring, genes placed by orthology):
  CALM2 group (CALM2, CALM3, CALM1, CALML5, CALML4, 102532310 [CALM]) binds MYO3B/MYO3A.
  MYO3B/MYO3A binds ACTG1 group (ACTG1, ACTB, 102527650 [ACTB_G1], 102532595 [ACTB_G1], 102535408 [ACTB_G1], 102535619 [ACTB_G1], 102541205 [ACTB_G1], 107032833 [ACTB_G1]).
  GNG13/102536841 [GNAQ] activates PLCB1 group (PLCB1, PLCB4, PLCB2, PLCB3).
  PLCB1 group activates Diacylglycerol and D-myo-Inositol 1,4,5-trisphosphate.
  Diacylglycerol activates PRKCA.
  PRKCA activates TRPC4 by phosphorylation.
  D-myo-Inositol 1,4,5-trisphosphate activates ITPR1.
  Arachidonate activates TRPC4.
  Calcium cation activates PRKCA.
  Calcium cation binds CALM2 group.
  Calcium cation acts indirectly on TRPC4.

Genes:
  GRK3 (102536025): beta-adrenergic receptor kinase 2 isoform X2 [K00910; EC 2.7.11.15]
  GRK2 (102543317): beta-adrenergic receptor kinase 1 isoform X1 [K00910; EC 2.7.11.15]
  CALM2 (102531096): calmodulin-2 [K02183]
  102532310: calmodulin-like [K02183]
  CALM3 (102533842): calmodulin-3 [K02183]
  CALM1 (102539425): calmodulin-1 [K02183]
  CALML5 (102542241): calmodulin-like protein 5 [K02183]
  CALML4 (102544854): LOW QUALITY PROTEIN: calmodulin-like protein 4 [K02183]
  PRKCA (102541926): protein kinase C alpha type isoform X2 [K02677; EC 2.7.11.13]
  CAMK2B (102536144): calcium/calmodulin-dependent protein kinase type II subunit beta isoform X1 [K04515; EC 2.7.11.17]
  CAMK2G (102541361): calcium/calmodulin-dependent protein kinase type II subunit gamma [K04515; EC 2.7.11.17]
  CAMK2D (102543778): calcium/calmodulin-dependent protein kinase type II subunit delta isoform X3 [K04515; EC 2.7.11.17]
  CAMK2A (102544405): calcium/calmodulin-dependent protein kinase type II subunit alpha isoform X1 [K04515; EC 2.7.11.17]
  GNG13 (102538587): guanine nucleotide-binding protein G(I)/G(S)/G(O) subunit gamma-13 [K04547]
  102536841: guanine nucleotide-binding protein G(q) subunit alpha [K04634]
  ITPR1 (102535688): LOW QUALITY PROTEIN: inositol 1,4,5-trisphosphate receptor type 1 [K04958]
  TRPC4 (102530549): transient receptor potential cation channel subfamily C member 4 [K04967]
  ACTG1 (102526754): actin, cytoplasmic 2 [K05692]
  102527650: actin, cytoplasmic 1-like [K05692]
  102532595: actin, cytoplasmic 1-like [K05692]
  ACTB (102534524): actin, cytoplasmic 1 [K05692]
  102535408: actin, cytoplasmic 1-like [K05692]
  102535619: actin, cytoplasmic 1-like [K05692]
  102541205: actin, cytoplasmic 1-like [K05692]
  107032833: actin, cytoplasmic 1-like [K05692]
  PLCB1 (102529315): 1-phosphatidylinositol 4,5-bisphosphate phosphodiesterase beta-1 isoform X1 [K05858; EC 3.1.4.11]
  PLCB4 (102529761): 1-phosphatidylinositol 4,5-bisphosphate phosphodiesterase beta-4 isoform X2 [K05858; EC 3.1.4.11]
  PLCB2 (102531845): 1-phosphatidylinositol 4,5-bisphosphate phosphodiesterase beta-2 [K05858; EC 3.1.4.11]
  PLCB3 (102538560): LOW QUALITY PROTEIN: 1-phosphatidylinositol 4,5-bisphosphate phosphodiesterase beta-3 [K05858; EC 3.1.4.11]
  MYO3B (102535040): myosin-IIIb [K08834; EC 2.7.11.1]
  MYO3A (102536604): myosin-IIIa [K08834; EC 2.7.11.1]
  DAGLB (102531892): sn1-specific diacylglycerol lipase beta isoform X1 [K13806; EC 3.1.1.116]
  DAGLA (102544899): sn1-specific diacylglycerol lipase alpha isoform X2 [K13806; EC 3.1.1.116]
  PPEF2 (102532646): serine/threonine-protein phosphatase with EF-hands 2 [K13807; EC 3.1.3.16]
  PPEF1 (102545878): serine/threonine-protein phosphatase with EF-hands 1 isoform X4 [K13807; EC 3.1.3.16]
